Coenzyme metabolism > iron-sulfur cluster assembly machinery > plastidial SUF system > transfer phase > redox-dependent regulator (BolA2)
Triticum aestivum, MapMan bin assignment (PLAZA 5.0)

Identifier: 7.11.1.2.6
Parent bin: Coenzyme metabolism > iron-sulfur cluster assembly machinery > plastidial SUF system > transfer phase

Genes assigned to this bin (3):
- LOC123058836 (protein BOLA2)
- LOC123071537 (protein BOLA2)
- LOC123079876 (protein BOLA2)
